Heparan sulfate biosynthesis in Pomacea canaliculata

Class: Glycan metabolism. Proteins placed by automatic annotation (unreviewed entries).

Member: protein xylosyltransferase (EC 2.4.2.26). Genes: C0Q70_01837 (A0A2T7Q0L7)
  L-seryl-[protein] + UDP-alpha-D-xylose = 3-O-(beta-D-xylosyl)-L-seryl-[protein] + UDP + H(+) [RHEA:50192]
Other members. Genes: C0Q70_04365 (A0A2T7PVA9)
